One subsystem of EMBL GEMs Ochrobactrum pseudogrignonense K8, a genome-scale metabolic model of Ochrobactrum pseudogrignonense K8: 6 reactions and 9 genes.
The model file names no subsystems; reactions are grouped by the subsystem or pathway that their identifiers have in BiGG, VMH, KEGG or MetaCyc, so a group may be only a fragment of its pathway.

- Isocitrate -> Glyoxylate + Succinate in the cytosol. Isocitrate lyase (EC 4.1.3.1), encoded by WP_064321873.1.
- Acetyl-CoA + Glyoxylate + H2O -> CoA + H+ + L-Malate in the cytosol. Malate synthase (EC 2.3.3.9), encoded by WP_064321020.1.
- L-Malate + NADP+ -> CO2 + NADPH + Pyruvate in the cytosol. Malic enzyme (NADP) (EC 1.1.1.40), encoded by L7D45_RS09545 or L7D45_RS05415.
- H2O + Diphosphate -> H+ + 2 Phosphate in the cytosol. Inorganic diphosphatase (EC 3.6.1.1), encoded by ppa or WP_007874687.1 or WP_007876549.1 or WP_064321801.1.
- H2O + Inorganic triphosphate -> H+ + Phosphate + Diphosphate in the cytosol. Inorganic triphosphatase (EC 3.6.1.25), encoded by WP_007874687.1 or WP_064321801.1.
- ATP + Oxaloacetate -> ADP + CO2 + Phosphoenolpyruvate in the cytosol. Phosphoenolpyruvate carboxykinase (EC 4.1.1.49), encoded by L7D45_RS10870.

Genes: WP_064321873.1, WP_064321020.1, L7D45_RS09545, L7D45_RS05415, ppa, WP_007874687.1, WP_007876549.1, WP_064321801.1, L7D45_RS10870

Subsystem: Anaplerotic Reactions